RNA biosynthesis > RNA polymerase II-dependent transcription > transcription initiation > TFIIe basal transcription factor heterodimer
Erigeron canadensis, MapMan bin assignment (PLAZA 5.0)

Identifier: 15.3.3.3
Parent bin: RNA biosynthesis > RNA polymerase II-dependent transcription > transcription initiation
Child terms with annotated genes: RNA biosynthesis > RNA polymerase II-dependent transcription > transcription initiation > TFIIe basal transcription factor heterodimer > subunit alpha (1); RNA biosynthesis > RNA polymerase II-dependent transcription > transcription initiation > TFIIe basal transcription factor heterodimer > subunit beta (3)

RNA biosynthesis > RNA polymerase II-dependent transcription > transcription initiation > TFIIe basal transcription factor heterodimer > subunit alpha (1):
ECA234G2517

RNA biosynthesis > RNA polymerase II-dependent transcription > transcription initiation > TFIIe basal transcription factor heterodimer > subunit beta (3):
ECA233G5713, ECA233G6218, ECA236G2163
